Galactose metabolism in Candida albicans (strain SC5314 / ATCC MYA-2876)
Subsystem of Path2Models BMID000000142047, a genome-scale metabolic model of Candida albicans (strain SC5314 / ATCC MYA-2876). It holds 13 reactions and 27 genes.
The model assigns no subsystems; reactions are grouped by the KEGG pathway of their KEGG reaction, so a group may be only a fragment of its pathway. Arrows are two-way because the pipeline did not curate directions.

- alpha-D-glucose 6-phosphate(2-) ⇌ alpha-D-glucose 1-phosphate(2-) in the intracellular. alpha-D-Glucose 1-phosphate 1,6-phosphomutase (EC 5.4.2.10, 5.4.2.2, 5.4.2.5, 5.4.2.6, 5.4.2.8), encoded by CaO19_10359 or CaO19_14031 or CaO19_6739.
- H(+) + diphosphate(3-) + UDP-D-glucose(2-) ⇌ H(+) + UTP (3-) + alpha-D-glucose 1-phosphate(2-) in the intracellular. UTP:alpha-D-glucose-1-phosphate uridylyltransferase (EC 2.7.7.9), encoded by CaO19_1738 or CaO19_9305.
- alpha-D-galactose 1-phosphate(2-) + UDP-D-glucose(2-) ⇌ alpha-D-glucose 1-phosphate(2-) + UDP-alpha-D-galactose in the intracellular. UDP-glucose:alpha-D-galactose-1-phosphate uridylyltransferase (EC 2.7.7.12), encoded by CaO19_11159 or CaO19_3675.
- UDP-D-glucose(2-) ⇌ UDP-alpha-D-galactose in the intracellular. UDP-glucose 4-epimerase (EC 5.1.3.2), encoded by CaO19_11156 or CaO19_3672.
- H(+) + diphosphate(3-) + UDP-alpha-D-galactose ⇌ H(+) + UTP (3-) + alpha-D-galactose 1-phosphate(2-) in the intracellular. UTP:alpha-D-galactose-1-phosphate uridylyltransferase (EC 2.7.7.10), encoded by CaO19_11159 or CaO19_3675.
- H(+) + alpha-D-galactose 1-phosphate(2-) + ADP ⇌ ATP + D-galactopyranose in the intracellular. ATP:D-galactose 1-phosphotransferase (EC 2.7.1.6), encoded by CaO19_11154 or CaO19_3670.
- 2 H(+) + D-tagatose 1,6-bisphosphate + UDP ⇌ UTP (3-) + D-tagatofuranose 6-phosphate(2-) in the intracellular. UTP:D-Tagatose 6-phosphate 1-phosphotransferase (EC 2.7.1.11), encoded by CaO19_11449 or CaO19_13893 or CaO19_3967 or CaO19_6540.
- H(+) + D-tagatose 1,6-bisphosphate + ADP ⇌ ATP + D-tagatofuranose 6-phosphate(2-) in the intracellular. ATP:D-tagatose-6-phosphate 1-phosphotransferase (EC 2.7.1.11, 2.7.1.144, 2.7.1.145, 2.7.1.56), encoded by CaO19_11449 or CaO19_13893 or CaO19_3967 or CaO19_6540.
- 2 H(+) + D-tagatose 1,6-bisphosphate + CDP ⇌ CTP(3-) + D-tagatofuranose 6-phosphate(2-) in the intracellular. CTP:D-Tagatose 6-phosphate 1-phosphotransferase (EC 2.7.1.11), encoded by CaO19_11449 or CaO19_13893 or CaO19_3967 or CaO19_6540.
- 2 H(+) + D-tagatose 1,6-bisphosphate + IDP ⇌ ITP(3-) + D-tagatofuranose 6-phosphate(2-) in the intracellular. ITP:D-Tagatose 6-phosphate 1-phosphotransferase (EC 2.7.1.11), encoded by CaO19_11449 or CaO19_13893 or CaO19_3967 or CaO19_6540.
- H(+) + alpha-D-glucose 6-phosphate(2-) + ADP ⇌ ATP + alpha-D-glucose in the intracellular. ATP:alpha-D-glucose 6-phosphotransferase (EC 2.7.1.1, 2.7.1.2), encoded by CaO19_13 or CaO19_1408 or CaO19_2154 or CaO19_542 or CaO19_734 or CaO19_7686 or CaO19_8176 or CaO19_8353.
- H2O + alpha-D-glucose 6-phosphate(2-) ⇌ phosphate + alpha-D-glucose in the intracellular. alpha-D-Glucose 6-phosphate phosphohydrolase (EC 3.1.3.9), encoded by CaO19_13 or CaO19_1408 or CaO19_2154 or CaO19_542 or CaO19_734 or CaO19_7686 or CaO19_8176 or CaO19_8353.
- sucrose + H2O ⇌ beta-D-fructofuranose + D-glucopyranose in the intracellular. sucrose glucohydrolase (EC 3.2.1.10, 3.2.1.20, 3.2.1.26, 3.2.1.48), encoded by CaO19_11465 or CaO19_3982 or CaO19_4899 or CaO19_7668.